Transport, Outer Membrane Porin in Castellaniella caeni NBRC 101664
Subsystem of EMBL GEMs Castellaniella caeni NBRC 101664, a genome-scale metabolic model of Castellaniella caeni NBRC 101664. It holds 85 reactions and 5 genes.
The model file names no subsystems; reactions are grouped by the subsystem or pathway that their identifiers have in BiGG, VMH, KEGG or MetaCyc, so a group may be only a fragment of its pathway.

1. 3 hydroxyphenylacetic acid transport via diffusion extracellular to periplasm (3hoxpactex)
   3 Hydroxyphenylacetic acid [extracellular space] ⇌ 3 Hydroxyphenylacetic acid [periplasm]

2. O-Acetyl-L-serine transport via diffusion (extracellular to periplasm) (ACSERtex)
   O-Acetyl-L-serine [extracellular space] ⇌ O-Acetyl-L-serine [periplasm]

3. Acetate transport via diffusion (extracellular to periplasm) (ACtex)
   Acetate [extracellular space] ⇌ Acetate [periplasm]
   Genes: WP_066454934.1 or WP_066456922.1

4. Adenine transport via diffusion (extracellular to periplasm) (ADEtex)
   Adenine [extracellular space] ⇌ Adenine [periplasm]

5. Alpha-ketoglutarate transport via diffusion (extracellular to periplasm) (AKGtex)
   2-Oxoglutarate [extracellular space] ⇌ 2-Oxoglutarate [periplasm]

6. Allantoin transport via diffusion (extracellular to periplasm) (ALLTNtex)
   Allantoin [extracellular space] ⇌ Allantoin [periplasm]

7. L-arginine transport via diffusion (extracellular to periplasm) (ARGtex)
   L-Arginine [extracellular space] ⇌ L-Arginine [periplasm]

8. Arsenite transport via diffusion (extracellular to periplasm) (ASO3tex)
   Arsenite [extracellular space] ⇌ Arsenite [periplasm]

9. L-aspartate transport via diffusion (extracellular to periplasm) (ASPtex)
   L-Aspartate [extracellular space] ⇌ L-Aspartate [periplasm]

10. Butanesulfonate transport via diffusion (extracellular to periplasm) (BUTSO3tex)
   Butanesulfonate [extracellular space] ⇌ Butanesulfonate [periplasm]
   Genes: WP_066454934.1 or WP_066456922.1

11. Butyrate transport via diffusion (extracellular to periplasm) (BUTtex)
   Butyrate (n-C4:0) [extracellular space] ⇌ Butyrate (n-C4:0) [periplasm]
   Genes: WP_066454934.1 or WP_066456922.1

12. Calcium (Ca+2) transport via diffusion (extracellular to periplasm) (CA2tex), EC 3.6.3.8
   Calcium [extracellular space] ⇌ Calcium [periplasm]
   Genes: WP_066454934.1 or WP_066456922.1

13. Cadmium (Cd+2) transport via diffusion (extracellular to periplasm) (CD2tex)
   Cadmium [extracellular space] ⇌ Cadmium [periplasm]
   Genes: WP_066454934.1 or WP_066456922.1

14. Citrate transport via diffusion (extracellular to periplasm) (CITtex)
   Citrate [extracellular space] ⇌ Citrate [periplasm]

15. Chloride (Cl-1) transport via diffusion (extracellular to periplasm) (CLtex)
   Chloride [extracellular space] ⇌ Chloride [periplasm]
   Genes: WP_066454934.1 or WP_066456922.1

16. CO2 transport via diffusion (extracellular to periplasm) (CO2tex)
   CO2 [extracellular space] ⇌ CO2 [periplasm]
   Genes: WP_066454934.1 or WP_066456922.1

17. Cobalt (Co+2) transport via diffusion (extracellular to periplasm) (COBALT2tex)
   Co2+ [extracellular space] ⇌ Co2+ [periplasm]
   Genes: WP_066454934.1 or WP_066456922.1

18. Copper (Cu+2) transport via diffusion (extracellular to periplasm) (CU2tex)
   Cu2+ [extracellular space] ⇌ Cu2+ [periplasm]
   Genes: WP_066454934.1 or WP_066456922.1

19. Copper (Cu+1) transport via diffusion (extracellular to periplasm) (CUtex)
   Cu+ [extracellular space] ⇌ Cu+ [periplasm]
   Genes: WP_066454934.1 or WP_066456922.1

20. Decanoate transport via diffusion (extracellular to periplasm) (DCAtex)
   Decanoate (n-C10:0) [extracellular space] ⇌ Decanoate (n-C10:0) [periplasm]

21. D-lactate transport via diffusion (extracellular to periplasm) (D_LACtex)
   D-Lactate [extracellular space] ⇌ D-Lactate [periplasm]

22. Ethanol transport via diffusion (extracellular to periplasm) (ETOHtex)
   Ethanol [extracellular space] ⇌ Ethanol [periplasm]
   Genes: WP_066454934.1 or WP_066456922.1

23. Iron (II) transport via diffusion (extracellular to periplasm) (FE2tex)
   Fe2+ [extracellular space] ⇌ Fe2+ [periplasm]
   Genes: WP_066454934.1 or WP_066456922.1

24. Iron (III) transport via diffusion (extracellular to periplasm) (FE3tex)
   Fe3+ [extracellular space] ⇌ Fe3+ [periplasm]
   Genes: WP_066454934.1 or WP_066456922.1

25. Formate transport via diffusion (extracellular to periplasm) (FORtex)
   Formate [extracellular space] ⇌ Formate [periplasm]
   Genes: WP_066454934.1 or WP_066456922.1

26. Fumarate transport via diffusion (extracellular to periplasm) (FUMtex)
   Fumarate [extracellular space] ⇌ Fumarate [periplasm]

27. Glycero-3-phosphocholine transport via diffusion (extracellular to periplasm) (G3PCtex)
   Sn-Glycero-3-phosphocholine [extracellular space] ⇌ Sn-Glycero-3-phosphocholine [periplasm]

28. Glycero-3-phospho-1-inositol transport via diffusion (extracellular to periplasm) (G3PItex)
   Sn-Glycero-3-phospho-1-inositol [extracellular space] ⇌ Sn-Glycero-3-phospho-1-inositol [periplasm]

29. Glycerophosphserine transport via diffusion (extracellular to periplasm) (G3PStex)
   Glycerophosphoserine [extracellular space] ⇌ Glycerophosphoserine [periplasm]

30. D-gluconate transport via diffusion (extracellular to periplasm) (GLCNtex)
   D-Gluconate [extracellular space] ⇌ D-Gluconate [periplasm]

31. Glucose transport via diffusion (extracellular to periplasm) (GLCtex)
   D-Glucose [extracellular space] ⇌ D-Glucose [periplasm]
   Genes: WP_066458920.1

32. D-glucuronat transport via diffusion (extracellular to periplasm) (GLCURtex)
   D-Glucuronate [extracellular space] ⇌ D-Glucuronate [periplasm]
   Genes: WP_066454934.1 or WP_066456922.1

33. L-glutamine transport via diffusion (extracellular to periplasm) (GLNtex)
   L-Glutamine [extracellular space] ⇌ L-Glutamine [periplasm]

34. Glycine betaine transport via diffusion (extracellular to periplasm) (GLYBtex)
   Glycine betaine [extracellular space] ⇌ Glycine betaine [periplasm]

35. Glycerol-2-phosphate transport via diffusion (extracellular to periplasm) (GLYC2Ptex)
   Glycerol 2-phosphate [extracellular space] ⇌ Glycerol 2-phosphate [periplasm]

36. Glycerol transport via diffusion (extracellular to periplasm) (GLYCtex)
   Glycerol [extracellular space] ⇌ Glycerol [periplasm]
   Genes: WP_066454934.1 or WP_066456922.1 or WP_066458920.1

37. Glycine transport via diffusion (extracellular to periplasm) (GLYtex)
   Glycine [extracellular space] ⇌ Glycine [periplasm]

38. H2O transport via diffusion (extracellular to periplasm) (H2Otex)
   H2O [extracellular space] ⇌ H2O [periplasm]
   Genes: WP_066453907.1 or WP_066454934.1 or WP_066456922.1 (can also be spontaneous)

39. Hydrogen transport via diffusion (extracellular to periplasm) (H2tex)
   H2 [extracellular space] ⇌ H2 [periplasm]
   Genes: WP_066454934.1 or WP_066456922.1

40. 3-hydroxycinnamic acid transport via diffusion (extracellular to periplasm) (HCINNMtex)
   3-hydroxycinnamic acid [extracellular space] ⇌ 3-hydroxycinnamic acid [periplasm]

41. Proton transport via diffusion (extracellular to periplasm) (Htex)
   H+ [extracellular space] ⇌ H+ [periplasm]
   Genes: WP_066454934.1 or WP_066456922.1

42. Hexanoate transport via diffusion (extracellular to periplasm) (HXAtex)
   Hexanoate (n-C6:0) [extracellular space] ⇌ Hexanoate (n-C6:0) [periplasm]

43. Hypoxanthine transport via diffusion (extracellular to periplasm) (HYXNtex)
   Hypoxanthine [extracellular space] ⇌ Hypoxanthine [periplasm]
   Genes: WP_066454934.1 or WP_066456922.1

44. Citrate transport via diffusion extracellular to periplasm (ICITtex)
   Isocitrate [extracellular space] ⇌ Isocitrate [periplasm]

45. L-isoleucine transport via diffusion (extracellular to periplasm) (ILEtex)
   L-Isoleucine [extracellular space] ⇌ L-Isoleucine [periplasm]
   Genes: WP_066454934.1 or WP_066456922.1

46. Potassium transport via diffusion (extracellular to periplasm) (Ktex)
   Potassium [extracellular space] ⇌ Potassium [periplasm]
   Genes: WP_066454934.1 or WP_066456922.1

47. L-leucine transport via diffusion (extracellular to periplasm) (LEUtex)
   L-Leucine [extracellular space] ⇌ L-Leucine [periplasm]
   Genes: WP_066454934.1 or WP_066456922.1

48. L-lactate transport via diffusion (extracellular to periplasm) (L_LACtex)
   L-Lactate [extracellular space] ⇌ L-Lactate [periplasm]

49. L-lysine transport via diffusion (extracellular to periplasm) (LYStex)
   L-Lysine [extracellular space] ⇌ L-Lysine [periplasm]
   Genes: WP_066454934.1 or WP_066456922.1

50. D-Malate transport via diffusion (extracellular to periplasm) (MALDtex)
   D-Malate [extracellular space] ⇌ D-Malate [periplasm]

51. Methanol transport via diffusion (extracellular to periplasm) (MEOHtex)
   Methanol [extracellular space] ⇌ Methanol [periplasm]
   Genes: WP_066454934.1 or WP_066456922.1

52. L-methionine transport via diffusion (extracellular to periplasm) (METtex)
   L-Methionine [extracellular space] ⇌ L-Methionine [periplasm]

53. Magnesium (Mg+2) transport via diffusion (extracellular to periplasm) (MG2tex)
   Magnesium [extracellular space] ⇌ Magnesium [periplasm]
   Genes: WP_066454934.1 or WP_066456922.1

54. Manganese (Mn+2) transport via diffusion (extracellular to periplasm) (MNtex)
   Mn2+ [extracellular space] ⇌ Mn2+ [periplasm]
   Genes: WP_066454934.1 or WP_066456922.1

55. Molybdate transport via diffusion (extracellular to periplasm) (MOBDtex)
   Molybdate [extracellular space] ⇌ Molybdate [periplasm]
   Genes: WP_066454934.1 or WP_066456922.1

56. Methanesulfonate transport via diffusion (extracellular to periplasm) (MSO3tex)
   Methanesulfonate [extracellular space] ⇌ Methanesulfonate [periplasm]
   Genes: WP_066454934.1 or WP_066456922.1

57. Nitrious oxide transport via diffusion (extracellular to periplasm) (N2Otex)
   Nitrous oxide [extracellular space] ⇌ Nitrous oxide [periplasm]

58. Sodium transport via diffusion (extracellular to periplasm) (NAtex)
   Sodium [extracellular space] ⇌ Sodium [periplasm]
   Genes: WP_066454934.1 or WP_066456922.1

59. Ammonia transport via diffusion (extracellular to periplasm) (NH4tex)
   Ammonium [extracellular space] ⇌ Ammonium [periplasm]
   Genes: WP_066454934.1 or WP_066456922.1 (can also be spontaneous)

60. Nickel transport via diffusion (extracellular to periplasm) (NI2tex)
   Nickel [extracellular space] ⇌ Nickel [periplasm]
   Genes: WP_066454934.1 or WP_066456922.1

61. Nitrite transport via diffusion (extracellular to periplasm) (NO2tex)
   Nitrite [extracellular space] ⇌ Nitrite [periplasm]
   Genes: WP_066454934.1 or WP_066456922.1

62. Nitrate transport via diffusion (extracellular to periplasm) (NO3tex)
   Nitrate [extracellular space] ⇌ Nitrate [periplasm]
   Genes: WP_066454934.1 or WP_066456922.1

63. Oxaloacetate transport via diffusion extracellular to periplasm (OAAtex), EC 5.3.2.2
   Oxaloacetate [extracellular space] ⇌ Oxaloacetate [periplasm]

64. Octanoate transport via diffusion (extracellular to periplasm) (OCTAtex)
   Octanoate (n-C8:0) [extracellular space] ⇌ Octanoate (n-C8:0) [periplasm]

65. Ornithine transport via diffusion (extracellular to periplasm) (ORNtex)
   Ornithine [extracellular space] ⇌ Ornithine [periplasm]

66. Orotate transport via diffusion (extracellular to periplasm) (OROTtex)
   Orotate [extracellular space] ⇌ Orotate [periplasm]

67. L-phenylalanine transport via diffusion (extracellular to periplasm) (PHEtex)
   L-Phenylalanine [extracellular space] ⇌ L-Phenylalanine [periplasm]

68. Phosphate transport via diffusion (extracellular to periplasm) (PItex)
   Phosphate [extracellular space] ⇌ Phosphate [periplasm]
   Genes: WP_066454934.1 or WP_066456922.1

69. Propionate transport via diffusion (PPAtex)
   Propionate (n-C3:0) [extracellular space] ⇌ Propionate (n-C3:0) [periplasm]
   Genes: WP_066454934.1 or WP_066456922.1

70. L-Prolinylglycine transport via diffusion (extracellular to periplasm) (PROGLYtex)
   L-Prolinylglycine [extracellular space] ⇌ L-Prolinylglycine [periplasm]

71. Putrescine transport via diffusion (extracellular to periplasm) (PTRCtex)
   Putrescine [extracellular space] ⇌ Putrescine [periplasm]

72. Pyruvate transport via diffusion (extracellular to periplasm) (PYRtex)
   Pyruvate [extracellular space] ⇌ Pyruvate [periplasm]
   Genes: WP_066454934.1 or WP_066456922.1

73. Ribose transport via diffusion (extracellular to periplasm) (RIBtex)
   D-Ribose [extracellular space] ⇌ D-Ribose [periplasm]

74. Sulfite transport via diffusion (extracellular to periplasm) (SO3tex)
   Sulfite [extracellular space] ⇌ Sulfite [periplasm]
   Genes: WP_066454934.1 or WP_066456922.1

75. Sulfate transport via diffusion (extracellular to periplasm) (SO4tex)
   Sulfate [extracellular space] ⇌ Sulfate [periplasm]
   Genes: WP_066454934.1 or WP_066456922.1

76. Spermidine transport via diffusion (extracellular to periplasm) (SPMDtex)
   Spermidine [extracellular space] ⇌ Spermidine [periplasm]

77. Succinate transport via diffusion (extracellular to periplasm) (SUCCtex)
   Succinate [extracellular space] ⇌ Succinate [periplasm]

78. Sulfoaceate transport via diffusion (extracellular to periplasm) (SULFACtex)
   Sulfoacetate [extracellular space] ⇌ Sulfoacetate [periplasm]
   Genes: WP_066454934.1 or WP_066456922.1

79. Taurine transport via diffusion (extracellular to periplasm) (TAURtex)
   Taurine [extracellular space] ⇌ Taurine [periplasm]
   Genes: WP_066454934.1 or WP_066456922.1

80. L-tryptophan transport via diffusion (extracellular to periplasm) (TRPtex)
   L-Tryptophan [extracellular space] ⇌ L-Tryptophan [periplasm]

81. Thiosulfate transport via diffusion (extracellular to periplasm) (TSULtex)
   Thiosulfate [extracellular space] ⇌ Thiosulfate [periplasm]
   Genes: WP_066454934.1 or WP_066456922.1

82. Uracil transport via diffusion (extracellular to periplasm) (URAtex)
   Uracil [extracellular space] ⇌ Uracil [periplasm]

83. Urea transport via diffusion (extracellular to periplasm) (UREAtex)
   Urea [extracellular space] ⇌ Urea [periplasm]
   Genes: WP_084386731.1

84. L-valine transport via diffusion (extracellular to periplasm) (VALtex)
   L-Valine [extracellular space] ⇌ L-Valine [periplasm]
   Genes: WP_066454934.1 or WP_066456922.1

85. Zinc (Zn+2) transport via diffusion (extracellular to periplasm) (Zn2tex)
   Zinc [extracellular space] ⇌ Zinc [periplasm]
   Genes: WP_066454934.1 or WP_066456922.1